Organism: Vibrio hepatarius. Proteins placed by automatic annotation (unreviewed entries).

Sub-pathway: FAD from FMN
Step 1 of 1: FAD synthase (EC 2.7.7.2); riboflavin kinase (EC 2.7.1.26). Genes: AKJ31_16685 (A0A0M0HXB7)
  FMN + ATP + H(+) = FAD + diphosphate [RHEA:17237]
  riboflavin + ATP = FMN + ADP + H(+) [RHEA:14357]

Pathway: FAD biosynthesis (cofactor biosynthesis) in Vibrio hepatarius.
